# Dorso-ventral axis formation - Anguilla anguilla (European eel)
KEGG pathway aang04320
Organism: Anguilla anguilla (European eel) (Eukaryotes > Animals > Fishes > other Teleostei)
Derived from the reference map by orthology, which does not show that the pathway is active here.
Class: Organismal Systems > Development and regeneration

[Interactions and regulation (reference wiring, genes placed by orthology)]
egfra/118225251 [EGFR] activates 118216848 [GRB2]/118220545 [GRB2].
sos2/118220672 [SOS] binds 118216848 [GRB2]/118220545 [GRB2].
zgc:55558/118218999 [KRAS] binds 118216848 [GRB2]/118220545 [GRB2].
zgc:55558/118218999 [KRAS] activates braf/118232005 [BRAF].
braf/118232005 [BRAF] phosphorylates map2k1.
map2k1 phosphorylates mapk1/mapk3/118220249 [ERK].
mapk1/mapk3/118220249 [ERK] phosphorylates ets1/118236090 [ETS1].
mapk1/mapk3/118220249 [ERK] inhibits etv7/etv6.

[Genes]
zgc:114123 (118207442): spire [K02098]
spire2 (118227614): spire [K02098]
118234108: spire [K02098]
spire1a (118234319): spire [K02098]
piwil1 (118206446): piwi-like protein 1 [K02156]
piwil2 (118207027): piwi-like protein 2 [K02156]
118212816: piwi-like protein 1 [K02156]
118218421: formin [K02184]
fmn2b (118221261): formin-2 isoform X1 [K02184]
notch1a (118212629): Notch 1 [K02599]
cpeb1a (118215706): cytoplasmic polyadenylation element-binding protein 1a isoform X1 [K02602]
cpeb3 (118217914): cytoplasmic polyadenylation element-binding protein 3 isoform X1 [K02602]
118223352: cytoplasmic polyadenylation element-binding protein [K02602]
cpeb2 (118225939): cytoplasmic polyadenylation element-binding protein 2 isoform X1 [K02602]
118236310: cytoplasmic polyadenylation element-binding protein [K02602]
ets1 (118209656): C-ets-1 [K02678]
118236090: C-ets-1 [K02678]
118220672: son of sevenless [K03099]
sos2 (118226287): son of sevenless homolog 2 [K03099]
etv7 (118207328): ETS translocation variant 6/7 [K03211]
etv6 (118219079): ETS translocation variant 6/7 [K03211]
118225251: epidermal growth factor receptor-like isoform X1 [K04361; EC 2.7.10.1]
egfra (118234624): epidermal growth factor receptor [K04361; EC 2.7.10.1]
118216848: growth factor receptor-bound protein 2 [K04364]
118220545: growth factor receptor-bound protein 2 [K04364]
braf (118219026): serine/threonine-protein kinase B-raf isoform X1 [K04365; EC 2.7.11.1]
118232005: serine\/threonine-protein kinase B-raf-like [K04365; EC 2.7.11.1]
map2k1 (118214767): dual specificity mitogen-activated protein kinase kinase 1 [K04368; EC 2.7.12.2]
mapk1 (118206414): mitogen-activated protein kinase 1 [K04371; EC 2.7.11.24]
mapk3 (118216741): mitogen-activated protein kinase 3 [K04371; EC 2.7.11.24]
118220249: mitogen-activated protein kinase 1-like isoform X1 [K04371; EC 2.7.11.24]
zgc:55558 (118216525): GTPase HRas [K07827]
118218999: GTPase KRas [K07827]
118229813: Notch 2 [K20994]
118217167: Notch 3 [K20995]
